Pyrimidine metabolism - Campylobacter bilis
KEGG pathway cbii00240
Organism: Campylobacter bilis (Prokaryotes > Bacteria > Campylobacterota > Campylobacter)
The steps and any description are KEGG's general ones. This genome's genes are matched to them by orthology.
Class: Metabolism > Nucleotide metabolism

Pyrimidine ribonucleotide biosynthesis, UMP => UDP/UTP,CDP/CTP (module M00052, complete in this genome)
1) UMP <=> UDP. ATP + UMP <=> ADP + UDP (R00158, EC 2.7.4.22). Catalysed by uridylate kinase: pyrH (ACEN41_05550).
2) UDP <=> UTP. ATP + UDP <=> ADP + UTP (R00156, EC 2.7.4.6). Catalysed by nucleoside-diphosphate kinase: ndk (ACEN41_01195).
3) UTP => CTP. ATP + UTP + Ammonia <=> ADP + Orthophosphate + CTP (R00571, EC 6.3.4.2). Catalysed by CTP synthase: ACEN41_07660. Alternatively: ATP + UTP + L-Glutamine + H2O <=> ADP + Orthophosphate + CTP + L-Glutamate (R00573, EC 6.3.4.2). Catalysed by CTP synthase: ACEN41_07660.
4) CTP <=> CDP. ATP + CDP <=> ADP + CTP (R00570, EC 2.7.4.6). Catalysed by nucleoside-diphosphate kinase: ndk.

Deoxyribonucleotide biosynthesis, ADP/GDP/CDP/UDP => dATP/dGTP/dCTP/dUTP (module M00053, complete in this genome)
1) ADP => dADP. dADP + Thioredoxin disulfide + H2O <=> Thioredoxin + ADP (R02017, EC 1.17.4.1). Catalysed by ribonucleoside-diphosphate reductase alpha chain: ACEN41_07645; ribonucleoside-diphosphate reductase beta chain: ACEN41_00735.
2) dADP => dATP. ATP + dADP <=> ADP + dATP (R01137, EC 2.7.4.6). Catalysed by nucleoside-diphosphate kinase: ndk.
3) New starting compound: GDP => dGDP. dGDP + Thioredoxin disulfide + H2O <=> GDP + Thioredoxin (R02019, EC 1.17.4.1). Catalysed by ribonucleoside-diphosphate reductase alpha chain: ACEN41_07645; ribonucleoside-diphosphate reductase beta chain: ACEN41_00735.
4) dGDP => dGTP. ATP + dGDP <=> ADP + dGTP (R01857, EC 2.7.4.6). Catalysed by nucleoside-diphosphate kinase: ndk.
5) New starting compound: CDP => dCDP. dCDP + Thioredoxin disulfide + H2O <=> Thioredoxin + CDP (R02024, EC 1.17.4.1). Catalysed by ribonucleoside-diphosphate reductase alpha chain: ACEN41_07645; ribonucleoside-diphosphate reductase beta chain: ACEN41_00735.
6) dCDP <=> dCTP. ATP + dCDP <=> ADP + dCTP (R02326, EC 2.7.4.6). Catalysed by nucleoside-diphosphate kinase: ndk.
7) New starting compound: UDP => dUDP. dUDP + Thioredoxin disulfide + H2O <=> Thioredoxin + UDP (R02018, EC 1.17.4.1). Catalysed by ribonucleoside-diphosphate reductase alpha chain: ACEN41_07645; ribonucleoside-diphosphate reductase beta chain: ACEN41_00735.
8) dUDP <=> dUTP. ATP + dUDP <=> ADP + dUTP (R02331, EC 2.7.4.6). Catalysed by nucleoside-diphosphate kinase: ndk.

Pyrimidine deoxyribonucleotide biosynthesis, UDP => dTTP (module M00938, partly present)
1) UDP => dUDP. Reaction R02018 (ACEN41_07645, ACEN41_00735), as in step 7 of module M00053.
2) dUDP <=> dUTP. Reaction R02331 (ndk), as in step 8 of module M00053.
3) dUTP => dUMP. Reaction R02100. No gene is listed for this step.
4) dUMP => dTMP. 5,10-Methylenetetrahydrofolate + dUMP + NADPH + H+ <=> Tetrahydrofolate + dTMP + NADP+ (R06613, EC 2.1.1.148). Catalysed by thymidylate synthase (FAD): thyX (ACEN41_07655).
5) dTMP => dTDP. ATP + dTMP <=> ADP + dTDP (R02094, EC 2.7.4.9). Catalysed by dTMP kinase: tmk (ACEN41_03260).
6) dTDP <=> dTTP. ATP + dTDP <=> ADP + dTTP (R02093, EC 2.7.4.6). Catalysed by nucleoside-diphosphate kinase: ndk.

Further reactions
- L-Glutamine => Carbamoyl phosphate. 2 ATP + L-Glutamine + HCO3- + H2O <=> 2 ADP + Orthophosphate + L-Glutamate + Carbamoyl phosphate (R00575, EC 6.3.5.5). Catalysed by carbamoyl-phosphate synthase large subunit: carB (ACEN41_00935); carbamoyl-phosphate synthase small subunit: carA (ACEN41_06530).
- Carbamoyl phosphate => N-Carbamoyl-L-aspartate. Carbamoyl phosphate + L-Aspartate <=> Orthophosphate + N-Carbamoyl-L-aspartate (R01397, EC 2.1.3.2). Catalysed by aspartate carbamoyltransferase catalytic subunit: ACEN41_04740.
- N-Carbamoyl-L-aspartate <=> (S)-Dihydroorotate. (S)-Dihydroorotate + H2O <=> N-Carbamoyl-L-aspartate (R01993, EC 3.5.2.3). Catalysed by dihydroorotase: pyrC (ACEN41_00850), ACEN41_05185.
- (S)-Dihydroorotate <=> Orotate. (S)-Dihydroorotate + Quinone <=> Orotate + Hydroquinone (R01868, EC 1.3.5.2). Catalysed by dihydroorotate dehydrogenase: ACEN41_03435.
- Orotate + 5-Phospho-alpha-D-ribose 1-diphosphate <=> Orotidine 5'-phosphate. Orotidine 5'-phosphate + Diphosphate <=> Orotate + 5-Phospho-alpha-D-ribose 1-diphosphate (R01870, EC 2.4.2.10). Catalysed by orotate phosphoribosyltransferase: pyrE (ACEN41_00745).
- UMP => Uridine. UMP + H2O <=> Uridine + Orthophosphate (R00963, EC 3.1.3.5). Catalysed by 5'/3'-nucleotidase: surE (ACEN41_01020).
- dUMP => Deoxyuridine. dUMP + H2O <=> Deoxyuridine + Orthophosphate (R02102, EC 3.1.3.5). Catalysed by 5'/3'-nucleotidase: surE.
- dTMP => Thymidine. dTMP + H2O <=> Thymidine + Orthophosphate (R01569, EC 3.1.3.5). Catalysed by 5'/3'-nucleotidase: surE.
- CMP => Cytidine. CMP + H2O <=> Cytidine + Orthophosphate (R00511, EC 3.1.3.5). Catalysed by 5'/3'-nucleotidase: surE.
- dCMP => Deoxycytidine. dCMP + H2O <=> Deoxycytidine + Orthophosphate (R01664, EC 3.1.3.5). Catalysed by 5'/3'-nucleotidase: surE.
- 2'-Deoxy-5-hydroxymethylcytidine-5'-diphosphate => 2'-Deoxy-5-hydroxymethylcytidine-5'-triphosphate. 2'-Deoxy-5-hydroxymethylcytidine-5'-diphosphate + ATP <=> 2'-Deoxy-5-hydroxymethylcytidine-5'-triphosphate + ADP (R00139, EC 2.7.4.6). Catalysed by nucleoside-diphosphate kinase: ndk.
- dCTP => dUTP. dCTP + H2O <=> dUTP + Ammonia (R02325, EC 3.5.4.13). Catalysed by dCTP deaminase: dcd (ACEN41_05640).
- 3'-UMP => Uridine. 3'-UMP + H2O <=> Uridine + Orthophosphate (R01877, EC 3.1.3.6). Catalysed by 5'/3'-nucleotidase: surE.
- 3'-CMP => Cytidine. 3'-CMP + H2O <=> Cytidine + Orthophosphate (R02370, EC 3.1.3.6). Catalysed by 5'/3'-nucleotidase: surE.

Compounds on the reference map, across all species
UDP; DNA; RNA; CMP; CTP; L-Glutamine; UTP; Urea; beta-Alanine; UMP; Uracil; CDP; 5-Phospho-alpha-D-ribose 1-diphosphate; Carbamoyl phosphate; Thymine; Thymidine; 3-Oxopropanoate; dCMP; Orotate; Uridine; (S)-Dihydroorotate; dTDP; dTMP; dUMP; Cytosine; Malonate; 5,6-Dihydrouracil; N-Carbamoyl-L-aspartate; dCTP; dTTP; dUTP; Cytidine; Deoxyuridine; 2-Deoxy-D-ribose 1-phosphate; dCDP; Barbiturate; Deoxycytidine; 3',5'-Cyclic CMP; 3-Hydroxypropanoate; Orotidine 5'-phosphate; Pseudouridine 5'-phosphate; (R)-3-Amino-2-methylpropanoate; dUDP; 3'-UMP; Carbamate; Pseudouridine; Methylmalonate; 2',3'-Cyclic CMP; 2',3'-Cyclic UMP; 5-Methylcytosine; 3-Ureidopropionate; 5-Hydroxymethyldeoxycytidylate; 5-Methylbarbiturate; 3'-CMP; P1,P4-Bis(5'-uridyl) tetraphosphate; 2'-Deoxy-5-hydroxymethylcytidine-5'-diphosphate; 2'-Deoxy-5-hydroxymethylcytidine-5'-triphosphate; 3-Oxo-3-ureidopropanoate; (Z)-3-Ureidoacrylate peracid; (Z)-3-Peroxyaminoacrylate; Aminoacrylate; Ureidoacrylate; 3-Oxo-3-ureidoisobutyrate; (R)-5,6-Dihydrothymine; (R)-3-Ureidoisobutyrate; 3',5'-Cyclic UMP

Modules complete in this genome
- Pyrimidine ribonucleotide biosynthesis, UMP => UDP/UTP,CDP/CTP (M00052)
- Deoxyribonucleotide biosynthesis, ADP/GDP/CDP/UDP => dATP/dGTP/dCTP/dUTP (M00053)

Related pathways
- Pentose phosphate pathway; Arginine biosynthesis; Alanine, aspartate and glutamate metabolism; Valine, leucine and isoleucine degradation
